A KEGG organism pathway
Organism: Lysobacter yananisis (Prokaryotes > Bacteria > other Gammaproteobacteria > Lysobacter)
Derived from the reference map by orthology, which does not show that the pathway is active here.

Reactions
- Trinitrotoluene => 4-Hydroxylamino-2,6-dinitrotoluene. Trinitrotoluene + 2 NADPH + 2 H+ <=> 4-Hydroxylamino-2,6-dinitrotoluene + 2 NADP+ + H2O (R08014, EC 1.-.-.-). Catalysed by N-ethylmaleimide reductase: RDV84_06860.
- Trinitrotoluene => 4-Hydroxylamino-2,6-dinitrotoluene. Trinitrotoluene + 2 NADH + 2 H+ <=> 4-Hydroxylamino-2,6-dinitrotoluene + 2 NAD+ + H2O (R08017, EC 1.-.-.-). Catalysed by N-ethylmaleimide reductase: RDV84_06860.
- Trinitrotoluene => 2-Hydroxylamino-4,6-dinitrotoluene. Trinitrotoluene + 2 NADH + 2 H+ <=> 2-Hydroxylamino-4,6-dinitrotoluene + 2 NAD+ + H2O (R08042, EC 1.-.-.-). Catalysed by N-ethylmaleimide reductase: RDV84_06860.

Name of this pathway: Nitrotoluene degradation - Lysobacter yananisis
KEGG pathway lya00633
Class: Metabolism > Xenobiotics biodegradation and metabolism
